Organism: Mycoplasmoides pneumoniae M129 ATCC 29342, genome GCF_000027345.1 (Mycoplasmota); 1 of 13 orthologous groups of one pathway present.

- CoaE, Dephospho-CoA kinase (COG0237; EC 2.7.1.24): MPN_RS02150 (WP_010874738.1, 200 aa)
Not found in this genome: PanB (COG0413), PanE (COG1893), PanD (COG0853), GadA (COG0076), PanC (COG0414), aPPS (COG1701), CoaA (COG1072), PanK (COG5146), PoK (COG1829), CoaBC (COG0452), CoaD (COG0669), CAB4 (COG1019)

Pathway or system: Pantothenate/CoA biosynthesis.
